Pathway: Biotin metabolism - Nitrospina watsonii
KEGG pathway nwt00780
Organism: Nitrospina watsonii (Prokaryotes > Bacteria > Nitrospinota > Nitrospina)
Projected from a reference pathway through KEGG orthologs, so not all of it need apply to this organism.
Class: Metabolism > Metabolism of cofactors and vitamins

Biotin (vitamin H or vitamin B7) is the essential cofactor of biotin-dependent carboxylases, such as pyruvate carboxylase and acetyl-CoA carboxylase. Mammals cannot synthesize biotin, while in bacteria, fungi, and plants it is synthesized from pimelate thioester through different pathways. In E. coli and many organisms, pimelate thioester is derived from malonyl-ACP. The pathway starts with the methylation to malonyl-ACP methyl ester, followed by the fatty acid chain elongation cycle to form pimeloyl-ACP methyl ester, which is then demethylated to form pimeloyl-ACP. Pimeloyl-ACP is converted to biotin through the final four steps in the biotin bicyclic ring assembly, which are conserved among biotin-producing organisms. In B. subtilis, biotin is derived from pimeloyl-ACP formed by oxidative cleavage of long-chain acyl-ACPs. Some bacteria synthesize biotin from pimeloyl-CoA derived from pimelate. Biotin is covalently attached to biotin-dependent carboxylase by biotin protein ligase, also known as holocarboxylase synthase in mammals, to form an active holocarboxylase. After degradation of the biotinylated carboxylase into biocytin, it is further degraded by biotinidase to release free biotin, which is recycled in holocarboxylase synthesis. Biotin is catabolized by beta-oxidation of the valeric acid side chain or oxidation of sulfur in the heterocyclic ring.

## Pimeloyl-ACP biosynthesis, BioC-BioH pathway, malonyl-ACP => pimeloyl-ACP (module M00572, partly present)
Step 1: Malonyl-[acyl-carrier protein] => Malonyl-[acp] methyl ester. Reaction R09543. No gene is listed for this step.
Step 2: Malonyl-[acp] methyl ester => 3-Ketoglutaryl-[acp] methyl ester. Malonyl-[acp] methyl ester + Malonyl-[acyl-carrier protein] <=> 3-Ketoglutaryl-[acp] methyl ester + CO2 + Acyl-carrier protein (R10115, EC 2.3.1.179). Catalysed by 3-oxoacyl-[acyl-carrier-protein] synthase II: fabF (NSPWAT_1400), fabF (NSPWAT_2696).
Step 3: 3-Ketoglutaryl-[acp] methyl ester => 3-Hydroxyglutaryl-[acp] methyl ester. 3-Ketoglutaryl-[acp] methyl ester + NADPH + H+ <=> 3-Hydroxyglutaryl-[acp] methyl ester + NADP+ (R10116, EC 1.1.1.100). Catalysed by 3-oxoacyl-[acyl-carrier protein] reductase: fabG (NSPWAT_0070), fabG (NSPWAT_1398).
Step 4: 3-Hydroxyglutaryl-[acp] methyl ester => Enoylglutaryl-[acp] methyl ester. 3-Hydroxyglutaryl-[acp] methyl ester <=> Enoylglutaryl-[acp] methyl ester + H2O (R10117, EC 4.2.1.59). Catalysed by 3-hydroxyacyl-[acyl-carrier-protein] dehydratase: fabZ (NSPWAT_0069), fabZ (NSPWAT_0329).
Step 5: Enoylglutaryl-[acp] methyl ester => Glutaryl-[acp] methyl ester. Reaction R10118. No gene is listed for this step.
Step 6: Glutaryl-[acp] methyl ester => 3-Ketopimeloyl-[acp] methyl ester. Glutaryl-[acp] methyl ester + Malonyl-[acyl-carrier protein] <=> 3-Ketopimeloyl-[acp] methyl ester + CO2 + Acyl-carrier protein (R10119, EC 2.3.1.179). Catalysed by 3-oxoacyl-[acyl-carrier-protein] synthase II: fabF.
Step 7: 3-Ketopimeloyl-[acp] methyl ester => 3-Hydroxypimeloyl-[acp] methyl ester. 3-Ketopimeloyl-[acp] methyl ester + NADPH + H+ <=> 3-Hydroxypimeloyl-[acp] methyl ester + NADP+ (R10120, EC 1.1.1.100). Catalysed by 3-oxoacyl-[acyl-carrier protein] reductase: fabG.
Step 8: 3-Hydroxypimeloyl-[acp] methyl ester => Enoylpimeloyl-[acp] methyl ester. 3-Hydroxypimeloyl-[acp] methyl ester <=> Enoylpimeloyl-[acp] methyl ester + H2O (R10121, EC 4.2.1.59). Catalysed by 3-hydroxyacyl-[acyl-carrier-protein] dehydratase: fabZ.
Step 9: Enoylpimeloyl-[acp] methyl ester => Pimeloyl-[acyl-carrier protein] methyl ester. Reaction R10122. No gene is listed for this step.
Step 10: Pimeloyl-[acyl-carrier protein] methyl ester => Pimeloyl-[acyl-carrier protein]. Reaction R09725. No gene is listed for this step.

## Biotin biosynthesis, pimeloyl-ACP/CoA => biotin (module M00123, partly present)
Step 1: Pimeloyl-[acyl-carrier protein] => 8-Amino-7-oxononanoate. Pimeloyl-[acyl-carrier protein] + L-Alanine <=> 8-Amino-7-oxononanoate + Acyl-carrier protein + CO2 (R10124, EC 2.3.1.47). Catalysed by 8-amino-7-oxononanoate synthase: bioF (NSPWAT_1463).
Step 2: New starting compound: Pimeloyl-CoA => 8-Amino-7-oxononanoate. Pimeloyl-CoA + L-Alanine <=> 8-Amino-7-oxononanoate + CoA + CO2 (R03210, EC 2.3.1.47). Catalysed by 8-amino-7-oxononanoate synthase: bioF.
Step 3: 8-Amino-7-oxononanoate => 7,8-Diaminononanoate. S-Adenosyl-L-methionine + 8-Amino-7-oxononanoate <=> S-Adenosyl-4-methylthio-2-oxobutanoate + 7,8-Diaminononanoate (R03231, EC 2.6.1.62). Catalysed by adenosylmethionine---8-amino-7-oxononanoate aminotransferase: bioA (NSPWAT_1049).
Step 4: 7,8-Diaminononanoate => Dethiobiotin. Reaction R03182. No gene is listed for this step.
Step 5: Dethiobiotin => Biotin. Dethiobiotin + Sulfur donor + 2 S-Adenosyl-L-methionine + 2 e- + 2 H+ <=> Biotin + 2 L-Methionine + 2 5'-Deoxyadenosine (R01078, EC 2.8.1.6). Catalysed by biotin synthase: bioB (NSPWAT_2352).
